Pentose and glucuronate interconversions - Legionella cherrii
KEGG pathway lcj00040
Organism: Legionella cherrii (Prokaryotes > Bacteria > other Gammaproteobacteria > Legionella)
Derived from the reference map by orthology, which does not show that the pathway is active here.
Class: Metabolism > Carbohydrate metabolism

Reactions:
* D-Glucose 1-phosphate => UDP-glucose. UTP + D-Glucose 1-phosphate <=> Diphosphate + UDP-glucose (R00289, EC 2.7.7.9). Catalysed by UTP--glucose-1-phosphate uridylyltransferase: galU (NCTC11976_01682).
* D-Ribulose 5-phosphate <=> D-Xylulose 5-phosphate (R01529, EC 5.1.3.1). Catalysed by ribulose-phosphate 3-epimerase: rpe (NCTC11976_01361).
